Organism: Setaria viridis
Source: MapMan bin assignment (PLAZA 5.0)

Glucosinolate biosynthesis (11):
LOC117865145, LOC117836309, LOC117851946, LOC117838578, LOC117845678, LOC117864371, LOC117853679, LOC117841738, LOC117850771, LOC117865183, LOC117844244

Glucosinolate degradation (2):
- LOC117863514 (bifunctional nitrilase/nitrile hydratase NIT4)
- LOC117863518 (bifunctional nitrilase/nitrile hydratase NIT4)

MapMan bin: Clade-specific metabolism > Brassicaceae
Identifier: 30.1
Parent bin: Clade-specific metabolism
Child terms with annotated genes: Clade-specific metabolism > Brassicaceae > glucosinolate biosynthesis (11); Clade-specific metabolism > Brassicaceae > glucosinolate degradation (2)
